One subsystem of Gut microbiome atlas model msp_1692, a genome-scale metabolic model of unclassified Muribaculaceae (metagenomic species pangenome msp_1692): 3 reactions.
The model file names no subsystems; reactions are grouped by the subsystem or pathway that their identifiers have in BiGG, VMH, KEGG or MetaCyc, so a group may be only a fragment of its pathway.

reaction | equation | compartment | EC | gene rule | PMID
Acetyl-CoA:1-alkyl-sn-glycero-3-phosphate 2-O-acetyltransferase | Acyl-CoA + 1-Alkyl-sn-glycero-3-phosphate => CoA + 2-Acyl-1-alkyl-sn-glycero-3-phosphate | cytosol | 2.3.1.51 | - | -
Plasmenylethanolamine 2-acylhydrolase | H2O + Plasmenylethanolamine => Carboxylic acid + H+ + 1-Alkenylglycerophosphoethanolamine | cytosol | 3.1.1.4 | - | -
Plasmanylcholine 2-acylhydrolase | H2O + 1-Radyl-2-acyl-sn-glycero-3-phosphocholine => Carboxylic acid + H+ + 1-Alkyl-sn-glycero-3-phosphocholine | cytosol | 3.1.1.4 | - | -

Subsystem: Ether lipid metabolism